5-phospho-alpha-D-ribose 1-diphosphate biosynthesis in [Brevibacterium] flavum

Class: Metabolic intermediate biosynthesis. Proteins placed by automatic annotation (unreviewed entries).

Sub-pathway: 5-phospho-alpha-D-ribose 1-diphosphate from D-ribose 5-phosphate (route I)
Step 1 of 1: ribose-phosphate diphosphokinase (EC 2.7.6.1). Genes: prs (YH66_05030, A0A0F6WQ15)
  D-ribose 5-phosphate + ATP = 5-phospho-alpha-D-ribose 1-diphosphate + AMP + H(+) [RHEA:15609]
